Carbohydrate metabolism > starch metabolism > biosynthesis > plastidial phosphoglucose isomerase
Oryza alta, MapMan bin assignment (PLAZA 5.0)

Identifier: 3.2.2.1
Parent bin: Carbohydrate metabolism > starch metabolism > biosynthesis

Genes assigned to this bin (4):
GWHGAZTO049003, GWHGAZTO051831, GWHGAZTO095638, GWHGAZTO098240
